Organism: Afipia carboxidovorans OM5, genome GCF_000218565.1 (Alphaproteobacteria); 4 of 7 orthologous groups of one pathway present.

- Dcd, dCTP deaminase (COG0717; EC 3.5.4.13): OCA5_RS16490 (WP_013913403.1, 380 aa)
  dCTP + H2O + H(+) = dUTP + NH4(+)
- Dut, dUTP pyrophosphatase (dUTPase) (COG0756; EC 3.6.1.23): OCA5_RS00230 (WP_012561664.1, 152 aa)
  dUTP + H2O = dUMP + diphosphate + H(+)
- ThyA, Thymidylate synthase (COG0207; EC 2.1.1.45): OCA5_RS13595 (WP_012562437.1, 264 aa)
  dUMP + (6R)-5,10-methylene-5,6,7,8-tetrahydrofolate = 7,8-dihydrofolate + dTMP
- Tmk, Thymidylate kinase (COG0125; EC 2.7.4.9): OCA5_RS09580 (WP_012563269.1, 228 aa)
  dTMP + ATP = dTDP + ADP
Not found in this genome: NrdD (COG1328), Dut2 (COG4508), ThyX (COG1351)

Pathway or system: Thymidylate biosynthesis.
